Siroheme biosynthesis in Maritimibacter alkaliphilus HTCC2654

Class: Porphyrin-containing compound metabolism. Proteins placed by automatic annotation (unreviewed entries).

Sub-pathway: sirohydrochlorin from precorrin-2
Step 1 of 1: precorrin-2 dehydrogenase (EC 1.3.1.76). Genes: RB2654_12999 (A3VCW7)
  precorrin-2 + NAD(+) = sirohydrochlorin + NADH + 2 H(+) [RHEA:15613]

Not placed at a step:
Other members. Genes: RB2654_01780 (A3VJU5)
